Pathway: Styrene degradation - Tessaracoccus palaemonis
KEGG pathway tej00643
Organism: Tessaracoccus palaemonis (Prokaryotes > Bacteria > Actinomycetota > Tessaracoccus)
Derived from the reference map by orthology, which does not show that the pathway is active here.
Only part of this genome's gene assignments is listed here.
Class: Metabolism > Xenobiotics biodegradation and metabolism

Reactions
* 3-Vinylcatechol => 2-Hydroxy-6-oxoocta-2,4,7-trienoate. 3-Vinylcatechol + Oxygen <=> 2-Hydroxy-6-oxoocta-2,4,7-trienoate (R05404, EC 1.13.11.2). Catalysed by catechol 2,3-dioxygenase: KDB89_12800.
